L-serine biosynthesis in Rhizobacter gummiphilus

Class: Amino-acid biosynthesis. Proteins placed by automatic annotation (unreviewed entries).

Sub-pathway: L-serine from 3-phospho-D-glycerate
Step 1 of 3: phosphoglycerate dehydrogenase (EC 1.1.1.95); 2-oxoglutarate reductase (EC 1.1.1.399). Genes: A4W93_00710 (A0A1W6L2M9)
  (2R)-3-phosphoglycerate + NAD(+) = 3-phosphooxypyruvate + NADH + H(+) [RHEA:12641]
  (R)-2-hydroxyglutarate + NAD(+) = 2-oxoglutarate + NADH + H(+) [RHEA:49612]
Step 2 of 3: phosphoserine transaminase (EC 2.6.1.52). Genes: serC (A4W93_08200, A0A1W6L6L6)
  O-phospho-L-serine + 2-oxoglutarate = 3-phosphooxypyruvate + L-glutamate [RHEA:14329]
  4-(phosphooxy)-L-threonine + 2-oxoglutarate = (R)-3-hydroxy-2-oxo-4-phosphooxybutanoate + L-glutamate [RHEA:16573]
Step 3 of 3: phosphoserine phosphatase (EC 3.1.3.3). Genes: A4W93_15525 (A0A1W6LA67)
  O-phospho-L-serine + H2O = L-serine + phosphate [RHEA:21208]
  O-phospho-D-serine + H2O = D-serine + phosphate [RHEA:24873]
